# Mismatch repair - Pseudomonas mediterranea
KEGG pathway pmed03430
Organism: Pseudomonas mediterranea (Prokaryotes > Bacteria > other Gammaproteobacteria > Pseudomonas)
Derived from the reference map by orthology, which does not show that the pathway is active here.
Class: Genetic Information Processing > Replication and repair

Genes:
* mutS (E3Z27_05735): DNA mismatch repair protein MutS [K03555]
* mutL (E3Z27_02660): DNA mismatch repair endonuclease MutL [K03572]
* uvrD (E3Z27_28120): DNA helicase II [K03657; EC 5.6.2.4]
* sbcB (E3Z27_22500): exodeoxyribonuclease I [K01141; EC 3.1.11.1]
* E3Z27_05025: exodeoxyribonuclease VII large subunit [K03601; EC 3.1.11.6]
* E3Z27_25060: exodeoxyribonuclease VII small subunit [K03602; EC 3.1.11.6]
* recJ (E3Z27_05255): single-stranded-DNA-specific exonuclease RecJ [K07462; EC 3.1.-.-]
* E3Z27_10995: single-stranded DNA-binding protein [K03111]
* E3Z27_20880: single-stranded DNA-binding protein [K03111]
* ssb (E3Z27_25235): single-stranded DNA-binding protein [K03111]
* dnaE (E3Z27_05645): DNA polymerase III subunit alpha [K02337; EC 2.7.7.7]
* dnaN (E3Z27_00010): DNA polymerase III subunit beta [K02338; EC 2.7.7.7]
* E3Z27_09100: DNA polymerase III subunit gamma/tau [K02343; EC 2.7.7.7]
* E3Z27_24675: DNA polymerase III subunit delta [K02340; EC 2.7.7.7]
* E3Z27_19670: DNA polymerase III subunit delta' [K02341; EC 2.7.7.7]
* dnaQ (E3Z27_16310): DNA polymerase III subunit epsilon [K02342; EC 2.7.7.7]
* E3Z27_24530: 3'-5' exonuclease [K02342; EC 2.7.7.7]
* E3Z27_25955: 3'-5' exonuclease [K02342; EC 2.7.7.7]
* E3Z27_22960: DNA polymerase III subunit chi [K02339; EC 2.7.7.7]
* ligA (E3Z27_09065): NAD-dependent DNA ligase LigA [K01972; EC 6.5.1.2]
